Adenosylcobalamin biosynthesis in Brachyspira hyodysenteriae WA1

Class: Cofactor biosynthesis. Proteins placed by automatic annotation (unreviewed entries).

Other members. Genes: cbiB (BHWA1_01354, A0A3B6V900)
